Organism: Acinetobacter silvestris. Proteins placed by automatic annotation (unreviewed entries).

Sub-pathway: heme O from protoheme
Step 1 of 1: heme o synthase (EC 2.5.1.141). Genes: cyoE (B9T28_07545, A0A1Y3CG20)
  heme b + (2E,6E)-farnesyl diphosphate + H2O = Fe(II)-heme o + diphosphate [RHEA:28070]

Pathway: heme O biosynthesis (porphyrin-containing compound metabolism) in Acinetobacter silvestris.
